One subsystem of EMBL GEMs Hyphomonas jannaschiana VP2, a genome-scale metabolic model of Hyphomonas jannaschiana VP2: 10 reactions and 22 genes.
The model file names no subsystems; reactions are grouped by the subsystem or pathway that their identifiers have in BiGG, VMH, KEGG or MetaCyc, so a group may be only a fragment of its pathway.

1. Alanyl aminopeptidase (cys-gly), EC 3.4.13.18
   Cys-Gly + H2O => L-Cysteine + Glycine  (cytosol)
   Genes: WP_035577001.1 or WP_035577478.1 or WP_035582539.1 or WP_035584826.1

2. Cysteine Desulfhydrase, EC 4.4.1.8
   L-Cysteine + H2O => Hydrogen sulfide + Ammonium + Pyruvate  (cytosol)
   Genes: WP_035576798.1 or WP_035578738.1

3. Cysteine synthase, EC 2.5.1.65
   O-Acetyl-L-serine + Hydrogen sulfide => Acetate + L-Cysteine + H+  (cytosol)
   Genes: WP_035578013.1 or WP_035578722.1 or WP_035578744.1 or WP_035580312.1 or WP_035581772.1

4. Sulfate adenyltransferase, EC 2.7.7.4
   ATP + GTP + H2O + Sulfate => Adenosine 5'-phosphosulfate + GDP + Phosphate + Diphosphate  (cytosol)
   Genes: WP_035585113.1 or (WP_035580543.1 and WP_035583847.1)

5. Adenylyl-sulfate kinase, EC 2.7.1.25
   Adenosine 5'-phosphosulfate + ATP => ADP + H+ + 3'-Phosphoadenylyl sulfate  (cytosol)
   Genes: WP_051597788.1

6. Phosphoadenylyl-sulfate reductase (thioredoxin), EC 1.8.4.8
   3'-Phosphoadenylyl sulfate + Reduced thioredoxin => 2 H+ + Adenosine 3',5'-bisphosphate + Sulfite + Oxidized thioredoxin  (cytosol)
   Genes: WP_035572737.1 or WP_035579983.1

7. 3',5'-bisphosphate nucleotidase, EC 3.1.3.7
   H2O + Adenosine 3',5'-bisphosphate => AMP + Phosphate  (cytosol)
   Genes: WP_035584620.1 or WP_035584949.1

8. Phosphoadenylyl-sulfate reductase (glutaredoxin), EC 1.8.4.8
   Glutaredoxin (reduced) + 3'-Phosphoadenylyl sulfate => Glutaredoxin (oxidized) + 2 H+ + Adenosine 3',5'-bisphosphate + Sulfite  (cytosol)
   Genes: WP_035582877.1

9. Serine O-acetyltransferase, EC 2.3.1.30
   Acetyl-CoA + L-Serine <=> O-Acetyl-L-serine + Coenzyme A  (cytosol)
   Genes: WP_035578583.1

10. O-acetyl-L-serine sulfhydrylase, EC 2.5.1.47
   O-Acetyl-L-serine + Thiosulfate => Acetate + S-Sulfo-L-cysteine  (cytosol)
   Genes: WP_051597670.1

Subsystem: Cysteine Metabolism